(S)-allantoin degradation in Caballeronia zhejiangensis

Class: Nitrogen metabolism. Proteins placed by automatic annotation (unreviewed entries).

Sub-pathway: (S)-ureidoglycolate from allantoate (aminidohydrolase route)
Step 1 of 1: allantoicase (EC 3.5.3.4). Genes: alc (BG60_22500, A0A656QDM5)
  allantoate + H2O = (S)-ureidoglycolate + urea [RHEA:11016]

Not placed at a step:
Member: ureidoglycolate lyase (EC 4.3.2.3). Genes: allA (BG60_22505, A0A656QB45), allA (BG60_32365, A0A656QJM1)
  (S)-ureidoglycolate = urea + glyoxylate [RHEA:11304]
